Cysteine biosynthesis in Sedimentisphaera salicampi ST-PulAB-D4

Genome GCF_002117005.1 (Planctomycetota); 4 of 8 orthologous groups present.

- CysN, Sulfate adenylyltransferase large subunit (COG2895; EC 2.7.7.4): STSP1_RS03715 (WP_085755057.1, 410 aa)
  sulfate + ATP + H(+) = adenosine 5'-phosphosulfate + diphosphate
- CysH, Phosphoadenylyl sulfate (PAPS) reductase (COG0175; EC 1.8.4.8): STSP1_RS03735 (WP_085755061.1, 270 aa)
  [thioredoxin]-disulfide + sulfite + adenosine 3',5'-bisphosphate + 2 H(+) = [thioredoxin]-dithiol + 3'-phosphoadenylyl sulfate
- CysE, Serine acetyltransferase (COG1045; EC 2.3.1.30): STSP1_RS02400 (WP_085754824.1, 303 aa)
  L-serine + acetyl-CoA = O-acetyl-L-serine + CoA
- CysK, Cysteine synthase (COG0031; EC 2.5.1.47): STSP1_RS02405 (WP_085754825.1, 306 aa)
  O-acetyl-L-serine + hydrogen sulfide = L-cysteine + acetate
Not found in this genome: MET3 (COG2046), CysC (COG0529), CysJ (COG0369), CysI (COG0155)
